GMP biosynthesis in Rhabdornis inornatus

Class: Purine metabolism. Proteins placed by automatic annotation (unreviewed entries).

Sub-pathway: GMP from XMP (L-Gln route)
Step 1 of 1: GMP synthase (glutamine-hydrolyzing) (EC 6.3.5.2). Genes: Gmps (RHAINO_R01336, A0A7K9L7H6)
  XMP + L-glutamine + ATP + H2O = GMP + L-glutamate + AMP + diphosphate + 2 H(+) [RHEA:11680]
